A KEGG organism pathway
Organism: Streptomyces violaceusniger (Prokaryotes > Bacteria > Actinomycetota > Streptomyces)
The steps and any description are KEGG's general ones. This genome's genes are matched to them by orthology.

Reactions:
  UDP-glucose => UDP-3-ketoglucose. UDP-glucose + NAD+ <=> UDP-3-ketoglucose + NADH + H+ (R06594, EC 1.1.1.-). Catalysed by oxidoreductase: Strvi_5369.
  UDP-3-ketoglucose => UDP-kanosamine. UDP-3-ketoglucose + L-Glutamate <=> UDP-kanosamine + 2-Oxoglutarate (R06586, EC 2.6.1.-). Catalysed by 3-amino-5-hydroxybenzoate synthase: Strvi_5368.
  UDP-kanosamine <=> Kanosamine (R06587). Catalysed by AHBA synthesis associated protein: Strvi_5370.
  Kanosamine => Kanosamine 6-phosphate. ATP + Kanosamine <=> ADP + Kanosamine 6-phosphate (R06588, EC 2.7.1.179). Catalysed by kanosamine 6-kinase: Strvi_5366.
  Aminofructose 6-phosphate => Iminoerythrose 4-phosphate. Aminofructose 6-phosphate + D-Ribose 5-phosphate <=> Iminoerythrose 4-phosphate + Sedoheptulose 7-phosphate (R06590, EC 2.2.1.1). Catalysed by transketolase: Strvi_3815, Strvi_6625, Strvi_7023.
  AminoDAHP => AminoDHQ. AminoDAHP <=> AminoDHQ + Orthophosphate (R06592). Catalysed by 5-deoxy-5-amino-3-dehydroquinate synthase: Strvi_5365, Strvi_5879.
  AminoDHQ => 5-Amino-5-deoxy-3-dehydroshikimate. AminoDHQ <=> 5-Amino-5-deoxy-3-dehydroshikimate + H2O (R06593). Catalysed by 5-deoxy-5-amino-3-dehydroquinate dehydratase: Strvi_5367.
  5-Amino-5-deoxy-3-dehydroshikimate => 3-Amino-5-hydroxybenzoate. 5-Amino-5-deoxy-3-dehydroshikimate <=> 3-Amino-5-hydroxybenzoate + H2O (R06595, EC 4.2.1.144). Catalysed by 3-amino-5-hydroxybenzoate synthase: Strvi_5368.
  20-O-Methyl-19-chloroproansamitocin => N-Demethyl-desepoxymaytansinol. 20-O-Methyl-19-chloroproansamitocin + Carbamoyl phosphate <=> N-Demethyl-desepoxymaytansinol + Orthophosphate (R09853, EC 2.1.3.-). Catalysed by 7-O-carbamoyltransferase: Strvi_5872.
  Ansamitocinoside P-3 => 4''-O-Carbamoyl ansamitocinoside P-3. Ansamitocinoside P-3 + Carbamoyl phosphate <=> 4''-O-Carbamoyl ansamitocinoside P-3 + Orthophosphate (R09858, EC 2.1.3.-). Catalysed by 7-O-carbamoyltransferase: Strvi_5872.

Other genes on the map:
  Strvi_5392: FAD-binding monooxygenase [K16022]
  Strvi_5921: FAD-binding monooxygenase [K16022]
  Strvi_5920: N-acetyltransferase [K15466]
  Strvi_5385: N-acetyltransferase [K15466]
  Strvi_6781: 3-hydroxyacyl-CoA dehydrogenase NAD-binding protein [K16024]
  Strvi_5876: 3-hydroxyacyl-CoA dehydrogenase NAD-binding protein [K16024]
  Strvi_5875: hypothetical protein [K16025]
  Strvi_6780: hypothetical protein [K16025]
  Strvi_4990: methoxymalonate biosynthesis protein [K16025]
  Strvi_5874: acyl-CoA dehydrogenase domain-containing protein [K16026; EC 1.2.99.11]
  Strvi_6779: acyl-CoA dehydrogenase domain-containing protein [K16026; EC 1.2.99.11]
  Strvi_5873: FkbH like protein [K16027]
  Strvi_6778: FkbH like protein [K16027]
  Strvi_6777: O-methyltransferase family 3 [K16028]
  Strvi_5877: O-methyltransferase family 3 [K16028]

Name of this pathway: Biosynthesis of ansamycins - Streptomyces violaceusniger
KEGG pathway svl01051
Class: Metabolism > Metabolism of terpenoids and polyketides
